# Redox homeostasis > enzymatic reactive oxygen scavenging > superoxide dismutase activities > iron superoxide dismutase (FSD)

Organism: Manihot esculenta
Source: MapMan bin assignment (MapMan store resource 540)

Genes assigned to this bin (2):
- LOC110612682 (superoxide dismutase [Fe] 3, chloroplastic)
- LOC110618272 (superoxide dismutase [Fe], chloroplastic)

Identifier: 10.2.1.1
Parent bin: Redox homeostasis > enzymatic reactive oxygen scavenging > superoxide dismutase activities
